MapMan bin: RNA biosynthesis > RNA polymerase II-dependent transcription > transcription initiation > TATA box-binding protein (TBP) regulation > NC2 regulator heterodimer > component beta
Species: Magnolia biondii
Database: MapMan bin assignment (PLAZA 5.0)
Identifier: 15.3.3.6.1.2
Parent bin: RNA biosynthesis > RNA polymerase II-dependent transcription > transcription initiation > TATA box-binding protein (TBP) regulation > NC2 regulator heterodimer

Genes assigned to this bin (2):
- MBI16_g06573_MAGBIO
- MBI10_g18305_MAGBIO
